# Sulfur metabolism - Ralstonia insidiosa
KEGG pathway rin00920
Organism: Ralstonia insidiosa (Prokaryotes > Bacteria > Betaproteobacteria > Ralstonia)
Derived from the reference map by orthology, which does not show that the pathway is active here.
Class: Metabolism > Energy metabolism

Sulfur is an essential element for life and the metabolism of organic sulfur compounds plays an important role in the global sulfur cycle. Sulfur occurs in various oxidation states ranging from +6 in sulfate to -2 in sulfide (H2S). Sulfate reduction can occur in both an energy consuming assimilatory pathway and an energy producing dissimilatory pathway. The assimilatory pathway, which is found in a wide range of organisms, produces reduced sulfur compounds for the biosynthesis of S-containing amino acids and does not lead to direct excretion of sulfide. In the dissimilatory pathway, which is restricted to obligatory anaerobic bacterial and archaeal lineages, sulfate (or sulfur) is the terminal electron acceptor of the respiratory chain producing large quantities of inorganic sulfide. Both pathways start from the activation of sulfate by reaction with ATP to form adenylyl sulfate (APS). In the assimilatory pathway APS is converted to 3'-phosphoadenylyl sulfate (PAPS) and then reduced to sulfite, and sulfite is further reduced to sulfide by the assimilatory sulfite reductase. In the dissimilatory pathway APS is directly reduced to sulfite, and sulfite is further reduced to sulfide by the dissimilatory sulfite reductase. The capacity for oxidation of sulfur is quite widespread among bacteria and archaea, comprising phototrophs and chemolithoautotrophs. The SOX (sulfur-oxidation) system is a well-known sulfur oxidation pathway and is found in both photosynthetic and non-photosynthetic sulfur-oxidizing bacteria. Green sulfur bacteria and purple sulfur bacteria carry out anoxygenic photosynthesis with reduced sulfur compounds such as sulfide and elemental sulfur, as well as thiosulfate (in some species with the SOX system), as the electron donor for photoautotrophic growth. In some chemolithoautotrophic sulfur oxidizers (such as Thiobacillus denitrificans), it has been suggested that dissimilatory sulfur reduction enzymes operate in the reverse direction, forming a sulfur oxidation pathway from sulfite to APS and then to sulfate.

## Assimilatory sulfate reduction, sulfate => H2S (module M00176, partly present)
1) Sulfate <=> Adenylyl sulfate. ATP + Sulfate <=> Diphosphate + Adenylyl sulfate (R00529, EC 2.7.7.4). Catalysed by bifunctional enzyme CysN/CysC: ACS15_4345; sulfate adenylyltransferase subunit 1: cysN (ACS15_2665); sulfate adenylyltransferase subunit 2: ACS15_2666, cysD (ACS15_4344).
2) Adenylyl sulfate => 3'-Phosphoadenylyl sulfate. ATP + Adenylyl sulfate <=> ADP + 3'-Phosphoadenylyl sulfate (R00509, EC 2.7.1.25). Catalysed by adenylylsulfate kinase: ACS15_4062; bifunctional enzyme CysN/CysC: ACS15_4345.
3) 3'-Phosphoadenylyl sulfate => Sulfite. Thioredoxin + 3'-Phosphoadenylyl sulfate <=> Thioredoxin disulfide + Sulfite + Adenosine 3',5'-bisphosphate (R02021, EC 1.8.4.8). Catalysed by phosphoadenosine phosphosulfate reductase: ACS15_2667.
4) Sulfite <=> Hydrogen sulfide. Hydrogen sulfide + 3 NADP+ + 3 H2O <=> Sulfite + 3 NADPH + 3 H+ (R00858, EC 1.8.1.2). Catalysed by sulfite reductase (NADPH) hemoprotein beta-component: ACS15_2669.

## Dimethylsulfoniopropionate (DMSP) degradation, demethylation pathway, DMSP => methanethiol (module M00990, partly present)
1) S,S-Dimethyl-beta-propiothetin => 3-(Methylthio)propanoate. Reaction R10333. No gene is listed for this step.
2) 3-(Methylthio)propanoate => 3-(Methylthio)propanoyl-CoA. ATP + 3-(Methylthio)propanoate + CoA <=> AMP + Diphosphate + 3-(Methylthio)propanoyl-CoA (R10820, EC 6.2.1.44). Catalysed by 3-(methylthio)propionyl---CoA ligase: ACS15_0037, ACS15_1659.
3) 3-(Methylthio)propanoyl-CoA => 3-(Methylthio)acryloyl-CoA. 3-(Methylthio)propanoyl-CoA + Acceptor <=> 3-(Methylthio)acryloyl-CoA + Reduced acceptor (R11130, EC 1.3.99.41). Catalysed by 3-(methylsulfanyl)propanoyl-CoA dehydrogenase: ACS15_0469, ACS15_1354, ACS15_2482.
4) 3-(Methylthio)acryloyl-CoA => Methanethiol + Acetaldehyde. Reaction R10936. No gene is listed for this step.

## Further reactions
- L-Serine => O-Acetyl-L-serine. L-Serine + Acetyl-CoA <=> O-Acetyl-L-serine + CoA (R00586, EC 2.3.1.30). Catalysed by serine O-acetyltransferase: cysE (ACS15_2237), ACS15_4989.
- Thiosulfate => Tetrathionate. 2 Thiosulfate + 2 Ferricytochrome c <=> Tetrathionate + 2 Ferrocytochrome c (R00029, EC 1.8.2.2). Catalysed by thiosulfate dehydrogenase: ACS15_0428.
- Thiosulfate => Sulfate. Thiosulfate + 5 H2O + 8 Ferricytochrome c <=> 2 Sulfate + 8 Ferrocytochrome c + 10 H+ (R10151). Catalysed by L-cysteine S-thiosulfotransferase: soxA (ACS15_3552); L-cysteine S-thiosulfotransferase: ACS15_3551; S-sulfosulfanyl-L-cysteine sulfohydrolase: ACS15_3549; sulfur-oxidizing protein SoxY: ACS15_3555, ACS15_4566; sulfur-oxidizing protein SoxZ: ACS15_3554.
- Hydrogen sulfide => Sulfur. Hydrogen sulfide + 2 Ferricytochrome c <=> Sulfur + 2 Ferrocytochrome c + 2 H+ (R09499, EC 1.8.2.3). Catalysed by sulfide dehydrogenase [flavocytochrome c] flavoprotein chain: fccB (ACS15_3558); cytochrome subunit of sulfide dehydrogenase: ACS15_3559.
- Sulfite => Sulfate. Sulfite + H2O + 2 Ferricytochrome c <=> Sulfate + 2 Ferrocytochrome c + 2 H+ (R00528, EC 1.8.2.1). Catalysed by sulfite dehydrogenase (cytochrome) subunit A: ACS15_2547.
- Hydrogen sulfide => Polysulfide. n Hydrogen sulfide + n Quinone <=> Polysulfide + n Hydroquinone (R10152, EC 1.8.5.4). Catalysed by sulfide:quinone oxidoreductase: ACS15_1304.
- Thiosulfate => Sulfite. Thiosulfate + Cyanide ion <=> Sulfite + Thiocyanate (R01931, EC 2.8.1.1). Catalysed by thiosulfate/3-mercaptopyruvate sulfurtransferase: ACS15_0944.
- L-Homoserine => O-Succinyl-L-homoserine. Succinyl-CoA + L-Homoserine <=> CoA + O-Succinyl-L-homoserine (R01777, EC 2.3.1.46). Catalysed by homoserine O-acetyltransferase/O-succinyltransferase: metX (ACS15_3875).
- Alkanesulfonate => Sulfite. Alkanesulfonate + Reduced FMN + Oxygen <=> Aldehyde + FMN + Sulfite + H2O (R07210, EC 1.14.14.5). Catalysed by FMN reductase: ssuE (ACS15_2025); alkanesulfonate monooxygenase: ssuD (ACS15_2022), ACS15_4471.
- Methanesulfonic acid => Sulfite. Methanesulfonic acid + Reduced FMN + Oxygen <=> FMN + Sulfite + H2O + Formaldehyde (R10206, EC 1.14.14.34, 1.14.14.5). Catalysed by FMN reductase: ssuE; alkanesulfonate monooxygenase: ssuD, ACS15_4471.

## Other genes on the map
- ACS15_2026: sulfate ABC transporter, sulfate-binding family protein [K23163]
- cysT (ACS15_2015): sulfate ABC transporter, permease protein CysT [K02046]
- cysW (ACS15_2014): sulfate ABC transporter, permease protein CysW [K02047]
- cysA (ACS15_2013): sulfate ABC transporter, ATP-binding family protein [K02045; EC 7.3.2.3]
- tauA (ACS15_2900): taurine ABC transporter, periplasmic binding protein [K15551]
- ACS15_2898: binding-protein-dependent transport system inner membrane component family protein [K15552]
- ACS15_2899: ABC transporter family protein [K10831; EC 7.6.2.7]
- ACS15_2023: ABC transporter, substrate-binding, aliphatic sulfonates family protein [K15553]
- ACS15_2024: ABC transporter, substrate-binding, aliphatic sulfonates family protein [K15553]
- ACS15_2168: NMT1/THI5 like family protein [K15553]
- ACS15_3733: NMT1/THI5 like family protein [K15553]
- ACS15_3937: ABC transporter, substrate-binding, aliphatic sulfonates family protein [K15553]
- ACS15_4465: ABC transporter, substrate-binding, aliphatic sulfonates family protein [K15553]
- ACS15_4469: NMT1/THI5 like family protein [K15553]
- ACS15_4984: ABC transporter, substrate-binding, aliphatic sulfonates family protein [K15553]
- ACS15_5766: NMT1-like family protein [K15553]
- ACS15_5803: NMT1/THI5 like family protein [K15553]
- ACS15_2021: binding-protein-dependent transport system inner membrane component family protein [K15554]
- ACS15_2166: binding-protein-dependent transport system inner membrane component family protein [K15554]
- ACS15_4468: binding-protein-dependent transport system inner membrane component family protein [K15554]
- ACS15_4985: binding-protein-dependent transport system inner membrane component family protein [K15554]
- ACS15_5767: binding-protein-dependent transport system inner membrane component family protein [K15554]
- ACS15_5802: binding-protein-dependent transport system inner membrane component family protein [K15554]
- ACS15_2020: ABC transporter family protein [K15555; EC 7.6.2.14]
- ACS15_2167: ABC transporter family protein [K15555; EC 7.6.2.14]
- ACS15_4467: ABC transporter family protein [K15555; EC 7.6.2.14]
- ACS15_4986: ABC transporter family protein [K15555; EC 7.6.2.14]
- ACS15_5768: ABC transporter family protein [K15555; EC 7.6.2.14]
- ACS15_5801: ABC transporter family protein [K15555; EC 7.6.2.14]

## Modules complete in this genome
- Sulfur oxidation, SOX system, thiosulfate => sulfate (M00595)
- Sulfide oxidation, sulfide => sulfur (M00985)
